Bacterial secretion system - Halalkalibacter krulwichiae
KEGG pathway bkw03070
Organism: Halalkalibacter krulwichiae (Prokaryotes > Bacteria > Bacilli > Halalkalibacter)
The steps and any description are KEGG's general ones. This genome's genes are matched to them by orthology.
Class: Environmental Information Processing > Membrane transport

Genes
- BkAM31D_04730: preprotein translocase subunit SecF [K03074]
- BkAM31D_00640: preprotein translocase subunit SecE [K03073]
- BkAM31D_00825: preprotein translocase subunit SecY [K03076]
- BkAM31D_04685: preprotein translocase subunit YajC [K03210]
- misCA_1 (BkAM31D_04415): Membrane protein insertase MisCA precursor [K03217]
- misCA_2 (BkAM31D_25370): Membrane protein insertase MisCA precursor [K03217]
- BkAM31D_20715: preprotein translocase subunit SecA [K03070; EC 7.4.2.8]
- ftsY (BkAM31D_14915): Signal recognition particle receptor FtsY [K03110]
- ffh (BkAM31D_14905): Signal recognition particle protein [K03106; EC 3.6.5.4]
- tatAd_1 (BkAM31D_17815): Sec-independent protein translocase protein TatAd [K03116]
- tatAd_2 (BkAM31D_17905): Sec-independent protein translocase protein TatAd [K03116]
- tatAy (BkAM31D_01540): Sec-independent protein translocase protein TatAy [K03116]
- tatC1 (BkAM31D_17810): Sec-independent protein translocase protein TatCd [K03118]
- tatC2 (BkAM31D_01545): Sec-independent protein translocase protein TatCy [K03118]
